Organism: Aquibium carbonis. Proteins placed by automatic annotation (unreviewed entries).

Sub-pathway: 3-deoxy-D-manno-octulosonate from D-ribulose 5-phosphate
Step 2 of 3: 3-deoxy-8-phosphooctulonate synthase (EC 2.5.1.55). Genes: kdsA (EJC49_03665, A0A429Z2B0)
  D-arabinose 5-phosphate + phosphoenolpyruvate + H2O = 3-deoxy-alpha-D-manno-2-octulosonate-8-phosphate + phosphate [RHEA:14053]

Pathway: 3-deoxy-D-manno-octulosonate biosynthesis (carbohydrate biosynthesis) in Aquibium carbonis.
